A KEGG organism pathway
Organism: Halorubrum sp. PV6 (Prokaryotes > Archaea > Methanobacteriota > Halorubrum)
Derived from the reference map by orthology, which does not show that the pathway is active here.
Only part of this genome's gene assignments is listed here.

[Interactions and regulation (reference wiring, genes placed by orthology)]
- The complex of DOS48_11380 [cheA] + DOS48_00455 [mcp]/DOS48_08295 [mcp] activates DOS48_12950 [cheY] and DOS48_11375 [cheB] by phosphorylation.
- DOS48_11375 [cheB] inhibits DOS48_00455 [mcp]/DOS48_08295 [mcp] by demethylation.
- DOS48_11385 [cheR] activates DOS48_00455 [mcp]/DOS48_08295 [mcp] by methylation.

[Genes]
- DOS48_10785: cytochrome ubiquinol oxidase subunit I [K00425; EC 7.1.1.7]
- DOS48_10790: cytochrome D ubiquinol oxidase subunit II [K00426; EC 7.1.1.7]
- DOS48_11385: chemotaxis protein CheR [K00575; EC 2.1.1.80]
- DOS48_03000: thiolase family protein [K00626; EC 2.3.1.9]
- DOS48_05630: 3-ketoacyl-CoA thiolase [K00626; EC 2.3.1.9]
- DOS48_09940: 3-ketoacyl-CoA thiolase [K00626; EC 2.3.1.9]
- DOS48_13905: 3-ketoacyl-CoA thiolase [K00626; EC 2.3.1.9]
- DOS48_12610: glycoside hydrolase family 68 protein [K00692; EC 2.4.1.10]
- DOS48_01075: CoA ester lyase [K01644; EC 4.1.3.34]
- DOS48_04195: CoA ester lyase [K01644; EC 4.1.3.34]
- glnA (DOS48_12025): type I glutamate--ammonia ligase [K01915; EC 6.3.1.2]
- DOS48_08615: cytochrome oxidase assembly [K02259; EC 1.17.99.9]
- DOS48_00455: methyl-accepting chemotaxis protein [K03406]
- DOS48_08295: histidine kinase [K03406]
- DOS48_11380: chemotaxis protein CheA [K03407; EC 2.7.13.3]
- DOS48_11375: chemotaxis response regulator protein-glutamate methylesterase [K03412; EC 3.1.1.61, 3.5.1.44]
- DOS48_12950: response regulator [K03413]
- DOS48_11795: triphosphoribosyl-dephospho-CoA synthase [K05966; EC 2.4.2.52]
- DOS48_11395: chemotaxis protein CheF1 [K09156]

This pathway is Two-component system - Halorubrum sp. PV6.
KEGG pathway halp02020
Class: Environmental Information Processing > Signal transduction

Two-component signal transduction systems enable bacteria to sense, respond, and adapt to changes in their environment or in their intracellular state. Each two-component system consists of a sensor protein-histidine kinase (HK) and a response regulator (RR). In the prototypical two-component pathway, the sensor HK phosphorylates its own conserved His residue in response to a signal(s) in the environment. Subsequently, the phosphoryl group of HK is transferred onto a specific Asp residue on the RR. The activated RR can then effect changes in cellular physiology, often by regulating gene expression. Two-component pathways thus often enable cells to sense and respond to stimuli by inducing changes in transcription.
